Isopentenyl diphosphate biosynthesis via DXP pathway in Larkinella punicea

Class: Isoprenoid biosynthesis. Proteins placed by automatic annotation (unreviewed entries).

Sub-pathway: isopentenyl diphosphate from 1-deoxy-D-xylulose 5-phosphate
Step 1 of 6: 1-deoxy-D-xylulose-5-phosphate reductoisomerase (EC 1.1.1.267). Genes: dxr (DUE52_03410, A0A368JX96)
  2-C-methyl-D-erythritol 4-phosphate + NADP(+) = 1-deoxy-D-xylulose 5-phosphate + NADPH + H(+) [RHEA:13717]
Step 2 of 6: 2-C-methyl-D-erythritol 4-phosphate cytidylyltransferase (EC 2.7.7.60). Genes: ispD (DUE52_31545, A0A368JCY3)
  2-C-methyl-D-erythritol 4-phosphate + CTP + H(+) = 4-CDP-2-C-methyl-D-erythritol + diphosphate [RHEA:13429]
Step 3 of 6: 4-(cytidine 5'-diphospho)-2-C-methyl-D-erythritol kinase (EC 2.7.1.148). Genes: ispE (DUE52_30935, A0A368JD90)
  4-CDP-2-C-methyl-D-erythritol + ATP = 4-CDP-2-C-methyl-D-erythritol 2-phosphate + ADP + H(+) [RHEA:18437]
Step 4 of 6: 2-C-methyl-D-erythritol 2,4-cyclodiphosphate synthase (EC 4.6.1.12). Genes: ispF (DUE52_01330, A0A368JY39)
  4-CDP-2-C-methyl-D-erythritol 2-phosphate = 2-C-methyl-D-erythritol 2,4-cyclic diphosphate + CMP [RHEA:23864]
Step 5 of 6: (E)-4-hydroxy-3-methylbut-2-enyl-diphosphate synthase (flavodoxin) (EC 1.17.7.3); (E)-4-hydroxy-3-methylbut-2-enyl-diphosphate synthase (ferredoxin) (EC 1.17.7.1). Genes: ispG (DUE52_13600, A0A368JPK4)
  (2E)-4-hydroxy-3-methylbut-2-enyl diphosphate + oxidized [flavodoxin] + H2O + 2 H(+) = 2-C-methyl-D-erythritol 2,4-cyclic diphosphate + reduced [flavodoxin] [RHEA:43604]
  (2E)-4-hydroxy-3-methylbut-2-enyl diphosphate + 2 oxidized [2Fe-2S]-[ferredoxin] + H2O = 2-C-methyl-D-erythritol 2,4-cyclic diphosphate + 2 reduced [2Fe-2S]-[ferredoxin] + H(+) [RHEA:26119]
